Organism: Marchantia polymorpha
Source: MapMan bin assignment (PLAZA 5.0)

Genes assigned to this bin (1):
- Mapoly0098s0013

MapMan bin: RNA biosynthesis > RNA polymerase II-dependent transcription > upstream transcription pausing > regulatory protein (BDR)
Identifier: 15.3.7.1
Parent bin: RNA biosynthesis > RNA polymerase II-dependent transcription > upstream transcription pausing
